Organism: Zea mays

Ligands in cell-cell communication lists:
1. A0A3L6EKV8: listed by PlantPhoneDB; from orthologs
2. B6TSK4: listed by PlantPhoneDB; from orthologs
3. LOC100284338: listed by PlantPhoneDB; from orthologs

Receptor: LOC103642983